# Quorum sensing - Anaerococcus sp. AH8042_DFU013_CI05
KEGG pathway anz02024
Organism: Anaerococcus sp. AH8042_DFU013_CI05 (Prokaryotes > Bacteria > other Bacillota > Anaerococcus)
Projected from a reference pathway through KEGG orthologs, so not all of it need apply to this organism.
Only part of this genome's gene assignments is listed here.
Class: Cellular Processes > Cellular community - prokaryotes

Genes:
  secA (ACKRLN_02175): preprotein translocase subunit SecA [K03070; EC 7.4.2.8]
  secE (ACKRLN_04135): preprotein translocase subunit SecE [K03073]
  secG (ACKRLN_02700): preprotein translocase subunit SecG [K03075]
  secY (ACKRLN_06670): preprotein translocase subunit SecY [K03076]
  ffh (ACKRLN_01510): signal recognition particle subunit SRP54 [K03106; EC 3.6.5.4]
  ftsY (ACKRLN_03355): fused signal recognition particle receptor [K03110]
